MapMan bin: Phytohormone action > abscisic acid > biosynthesis > neoxanthin cleavage protein
Species: Allium sativum
Database: MapMan bin assignment (PLAZA 5.0)
Identifier: 11.1.1.4
Parent bin: Phytohormone action > abscisic acid > biosynthesis

Genes assigned to this bin (10):
- Asa2G03351
- Asa7G02488
- Asa3G00834
- Asa8G04274
- Asa7G02375
- Asa7G02486
- Asa0G00391
- Asa2G03105
- Asa4G04028
- Asa4G03417
